# Protein homeostasis > protein quality control > plastidial Hsp70 chaperone system > chaperone (cpHsc70)

Organism: Avicennia marina
Source: MapMan bin assignment (PLAZA 5.0)

Genes assigned to this bin (2):
- MSTRG.1530
- MSTRG.27865

Identifier: 19.1.4.1
Parent bin: Protein homeostasis > protein quality control > plastidial Hsp70 chaperone system
